MapMan bin: Protein homeostasis > ubiquitin-proteasome system > N-degron pathways > Ac/N-degron pathway > Doa10 E3 ubiquitin ligase complex > E3 ubiquitin ligase component Doa10
Species: Lonicera japonica
Database: MapMan bin assignment (PLAZA 5.0)
Identifier: 19.2.1.1.1.1
Parent bin: Protein homeostasis > ubiquitin-proteasome system > N-degron pathways > Ac/N-degron pathway > Doa10 E3 ubiquitin ligase complex

Genes assigned to this bin (2):
- Lj9A355T76
- Lj9C356G4
